DTTP biosynthesis in Ectothiorhodospira mobilis

Class: Pyrimidine metabolism. Proteins placed by automatic annotation (unreviewed entries).

Member: thymidylate synthase (EC 2.1.1.45). Genes: thyA (SAMN05421721_105155, A0A1I4QUZ5)
  dUMP + (6R)-5,10-methylene-5,6,7,8-tetrahydrofolate = 7,8-dihydrofolate + dTMP [RHEA:12104]
